Organism: Mus musculus (translated from human by orthology)
Evidence: text mining, prediction, high-throughput screens or automatic expansion of pathway diagrams; not curated as such by hand

Text-mined or predicted regulation:
Transcription factors without a cited paper, each regulates transcription of [this gene product]: Ctcf, Egr1, Tp53 [PAZAR, DoRothEA confidence D]

Target: Clec4e
Identifier: Q9R0Q8
Protein name: C-type lectin domain family 4 member E